EMBL GEMs Kerstersia gyiorum CG1: Exchange and demand reactions
Organism: Kerstersia gyiorum CG1
197 reactions.

Boundary reactions, extracellular space, both ways: D-Glucose; H2O; 2,3-diaminopropionate; H+; 2-Phosphoglycolate; 3,4-Dihydroxybenzoate; 3,4-Dihydroxy-trans-cinnamate; 3,4-Dihydroxyphenylacetaldehyde; L-Leucine; L-alanine-D-glutamate-meso-2,6-diaminoheptanedioate; 4-Hydroxybenzoate; 4-Hydroxyphenylacetaldehyde; L-Alanine; Chloride; L-alanine-D-glutamate-meso-2,6-diaminoheptanedioate-D-alanine; 5-Methylthio-D-ribose; L-Arabinose; L Arabinitol; 4-Aminobutanoate; Acetoacetate; Acetaldehyde; Acetate; Choline; Phosphate; O-Acetyl-L-serine; Ammonium; Adenine; Agmatine; 2-Oxoglutarate; L-Malate; D-Alanyl-D-alanine; L-Asparagine; L-Cysteine; D-Alanine; L-Glutamine; Glycine; L-Serine; L-Threonine; L-Arginine; Cys-Gly; N-Acetyl-D-glucosamine(anhydrous)N-Acetylmuramic acid; Fe3+; L-Lysine; Ornithine; L-Aspartate; L-Phenylalanine; Potassium; L-Proline; Beta-Alanine; Methanol; Butanesulfonate; Butanesulfonate; Butyrate (n-C4:0); Benzoate; Calcium; 1,5-Diaminopentane; Magnesium; Mn2+; Co2+; Zinc; Succinate; Cold adapted KDO(2)-lipid (A); CO2; L-Carnitine; Cytosine; Cu2+; Cyanate; O2; L-Glutamate; Cytidine; Decanoate (n-C10:0); Dodecanoate (n-C12:0); Dihydroxyacetone; D-Lactate; Dimethyl sulfide; Dimethyl sulfoxide; Dopamine; D-Serine; (enterobacterial common antigen)x4 core oligosaccharide lipid A; D-Galacturonate; Hexadecanoate (n-C16:0); Hexadecenoate (n-C16:1); Octadecanoate (n-C18:0); Octadecenoate (n-C18:1); Tetradecanoate (n-C14:0); Ethanesulfonate; Ethanesulfonate; Ethanol; H2; Formaldehyde; Fe2+; Enterochelin; Fe-enterobactin; Ferulate; D-Fructose; Fumarate; Sn-Glycero-3-phosphocholine; Sn-Glycero-3-phosphoethanolamine; Glycerophosphoglycerol; Sn-Glycero-3-phospho-1-inositol; Glycerophosphoserine; D-Galactonate; D-Galactarate; Reduced glutathione; D-Gluconate; D Gluconate; D-Glucuronate; Glycerol 3-phosphate; Glycine betaine; Glycerol 2-phosphate; Glycolate; Glycerol; 4-Amino-4-deoxy-L-arabinose modified core oligosaccharide lipid A (G. metallireducens, variant 1); Hydrogen peroxide; Guanine; Hydrogen sulfide; 3-hydroxycinnamic acid; Hexanesulfonate; L-Histidine; L-Homoserine; 4-Hydroxyphenylacetate; Hypoxanthine; Hexanoate (n-C6:0); Taurine; Isobutyrate; Indole 3 acetaldehyde; L-Isoleucine; Indole; Myo-Inositol; Isethionic acid; Isethionate; KDO(2)-lipid IV(A); Lactose; KDO(2)-lipid (A); L-Lactate; D-Malate; Melibiose; L-Methionine; L Methionine S oxide; Molybdate; Methanesulfonate; Nitrous oxide; Nicotinate; NMN; Nitrite; Nitrate; Nitric oxide; Oxaloacetate; Octanoate (n-C8:0); Orotate.

Boundary reactions, extracellular space, both ways: Phenylacetaldehyde; Phenylacetic acid; Phenethylamine; (R)-Pantothenate; Propionate (n-C3:0); Phenylpropanoate; L-Prolinylglycine; Putrescine; P-methyltoluene; Pyridoxine; Pyruvate; Sulfate; L-Tryptophan; L-Tyrosine; L-Valine; Spermidine; Urea; Salmochelin-S4-Fe-III; Salmochelin-S4; Shikimate; Sulfite; Sulfur; Sulfoacetate; Sulfoacetate; Trans 4 Hydroxycinnamate; L-tartrate; Thymidine; Trimethylamine; Trimethylamine N-oxide; Toluene; Trehalose; Thiosulfate; Tetradecenoate (n-C14:1); Tyramine; Uracil; Vanillin; Vanillate; Xanthine; Xanthosine.

Boundary reactions, cytosol, leaves the system: 2-Octaprenyl-6-hydroxyphenol; P-Cresol; 4-Hydroxy-benzyl alcohol; 5'-deoxyribose; Heme O; Lipoate (protein bound); Molybdate; Siroheme.